One subsystem of EMBL GEMs Acinetobacter larvae BRTC 1, a genome-scale metabolic model of Acinetobacter larvae BRTC 1: 3 reactions and 3 genes.
The model file names no subsystems; reactions are grouped by the subsystem or pathway that their identifiers have in BiGG, VMH, KEGG or MetaCyc, so a group may be only a fragment of its pathway.

- CMP + CTP ⇌ 2 CDP in the cytosol. Adenylate kinase, encoded by WP_067553319.1.
- CTP + DCMP ⇌ CDP + DCDP in the cytosol. Adenylate kinase, encoded by WP_067553319.1.
- ATP + H+ + Sulfate → Adenosine 5'-phosphosulfate + Diphosphate in the cytosol. Sulfate adenylyltransferase (EC 2.7.7.4), encoded by WP_067553128.1 and WP_067559135.1.

Subsystem: Nucleotides